Gluconeogenesis in alpha proteobacterium HIMB5

Genome GCA_000299095.1 (Alphaproteobacteria); 2 of 6 orthologous groups present.

- PpsA, Phosphoenolpyruvate synthase/pyruvate phosphate dikinase (COG0574; EC 2.7.9.1;EC 2.7.9.2): HIMB5_00010360 (AFS47787.1, 887 aa)
  pyruvate + phosphate + ATP = phosphoenolpyruvate + AMP + diphosphate + H(+); pyruvate + ATP + H2O = phosphoenolpyruvate + AMP + phosphate + 2 H(+)
- SuhB, Archaeal fructose-1,6-bisphosphatase (COG0483; EC 3.1.3.11): HIMB5_00003740 (AFS47143.1, 268 aa), HIMB5_00010770 (AFS47827.1, 245 aa)
  beta-D-fructose 1,6-bisphosphate + H2O = beta-D-fructose 6-phosphate + phosphate
Not found in this genome: PckA (COG1866), PckG (COG1274), Fbp (COG0158), FbpC (COG3855)
